Pathway: Aminoacyl-tRNA biosynthesis - Archaeoglobus veneficus
KEGG pathway ave00970
Organism: Archaeoglobus veneficus (Prokaryotes > Archaea > Methanobacteriota > Archaeoglobus)
The steps and any description are KEGG's general ones. This genome's genes are matched to them by orthology.
Class: Genetic Information Processing > Translation

Reactions:
* L-Tyrosine => L-Tyrosyl-tRNA(Tyr). ATP + L-Tyrosine + tRNA(Tyr) <=> AMP + Diphosphate + L-Tyrosyl-tRNA(Tyr) (R02918, EC 6.1.1.1). Catalysed by tyrosyl-tRNA synthetase: Arcve_1597.
* L-Alanine => L-Alanyl-tRNA. ATP + L-Alanine + tRNA(Ala) <=> AMP + Diphosphate + L-Alanyl-tRNA (R03038, EC 6.1.1.7). Catalysed by alanyl-tRNA synthetase: Arcve_0768.
* L-Arginine => L-Arginyl-tRNA(Arg). ATP + L-Arginine + tRNA(Arg) <=> AMP + Diphosphate + L-Arginyl-tRNA(Arg) (R03646, EC 6.1.1.19). Catalysed by arginyl-tRNA synthetase: Arcve_0175.
* L-Aspartate => L-Aspartyl-tRNA(Asn). ATP + L-Aspartate + tRNA(Asn) <=> AMP + Diphosphate + L-Aspartyl-tRNA(Asn) (R03647, EC 6.1.1.23). Catalysed by nondiscriminating aspartyl-tRNA synthetase: Arcve_0223.
* L-Asparaginyl-tRNA(Asn) => L-Aspartyl-tRNA(Asn). L-Asparaginyl-tRNA(Asn) + L-Glutamate + Orthophosphate + ADP <=> L-Aspartyl-tRNA(Asn) + L-Glutamine + ATP + H2O (R04212, EC 6.3.5.6). Catalysed by aspartyl-tRNA(Asn)/glutamyl-tRNA(Gln) amidotransferase subunit A: Arcve_0354; aspartyl-tRNA(Asn)/glutamyl-tRNA(Gln) amidotransferase subunit B: Arcve_1717; aspartyl-tRNA(Asn)/glutamyl-tRNA(Gln) amidotransferase subunit C: Arcve_0355.
* L-Cysteine => L-Cysteinyl-tRNA(Cys). ATP + L-Cysteine + tRNA(Cys) <=> AMP + Diphosphate + L-Cysteinyl-tRNA(Cys) (R03650, EC 6.1.1.16). Catalysed by cysteinyl-tRNA synthetase: Arcve_0991.
* Glutaminyl-tRNA => L-Glutamyl-tRNA(Gln). Glutaminyl-tRNA + L-Glutamate + Orthophosphate + ADP <=> L-Glutamyl-tRNA(Gln) + L-Glutamine + ATP + H2O (R03905, EC 6.3.5.7). Catalysed by aspartyl-tRNA(Asn)/glutamyl-tRNA(Gln) amidotransferase subunit A: Arcve_0354; aspartyl-tRNA(Asn)/glutamyl-tRNA(Gln) amidotransferase subunit B: Arcve_1717; aspartyl-tRNA(Asn)/glutamyl-tRNA(Gln) amidotransferase subunit C: Arcve_0355; glutamyl-tRNA(Gln) amidotransferase subunit E: Arcve_0917; glutamyl-tRNA(Gln) amidotransferase subunit D: Arcve_0269.
* Glycine => Glycyl-tRNA(Gly). ATP + Glycine + tRNA(Gly) <=> AMP + Diphosphate + Glycyl-tRNA(Gly) (R03654, EC 6.1.1.14). Catalysed by glycyl-tRNA synthetase: Arcve_0192.
* L-Histidine => L-Histidyl-tRNA(His). ATP + L-Histidine + tRNA(His) <=> AMP + Diphosphate + L-Histidyl-tRNA(His) (R03655, EC 6.1.1.21). Catalysed by histidyl-tRNA synthetase: Arcve_1066.
* L-Isoleucine => L-Isoleucyl-tRNA(Ile). ATP + L-Isoleucine + tRNA(Ile) <=> AMP + Diphosphate + L-Isoleucyl-tRNA(Ile) (R03656, EC 6.1.1.5). Catalysed by isoleucyl-tRNA synthetase: Arcve_0059.
* L-Leucine => L-Leucyl-tRNA. ATP + L-Leucine + tRNA(Leu) <=> AMP + Diphosphate + L-Leucyl-tRNA (R03657, EC 6.1.1.4). Catalysed by leucyl-tRNA synthetase: Arcve_1823.
* L-Lysine => L-Lysyl-tRNA. ATP + L-Lysine + tRNA(Lys) <=> AMP + Diphosphate + L-Lysyl-tRNA (R03658, EC 6.1.1.6). Catalysed by lysyl-tRNA synthetase, class I: Arcve_0128.
* L-Methionine => L-Methionyl-tRNA. ATP + L-Methionine + tRNA(Met) <=> AMP + Diphosphate + L-Methionyl-tRNA (R03659, EC 6.1.1.10). Catalysed by methionyl-tRNA synthetase: Arcve_1773.
* L-Phenylalanine => L-Phenylalanyl-tRNA(Phe). ATP + L-Phenylalanine + tRNA(Phe) <=> AMP + Diphosphate + L-Phenylalanyl-tRNA(Phe) (R03660, EC 6.1.1.20). Catalysed by phenylalanyl-tRNA synthetase alpha chain: Arcve_0847; phenylalanyl-tRNA synthetase beta chain: Arcve_0846.
* L-Proline => L-Prolyl-tRNA(Pro). ATP + L-Proline + tRNA(Pro) <=> AMP + Diphosphate + L-Prolyl-tRNA(Pro) (R03661, EC 6.1.1.15). Catalysed by prolyl-tRNA synthetase: Arcve_2127.
* L-Serine => L-Seryl-tRNA(Ser). ATP + L-Serine + tRNA(Ser) <=> AMP + Diphosphate + L-Seryl-tRNA(Ser) (R03662, EC 6.1.1.11). Catalysed by seryl-tRNA synthetase: Arcve_0239.
* L-Threonine => L-Threonyl-tRNA(Thr). ATP + L-Threonine + tRNA(Thr) <=> AMP + Diphosphate + L-Threonyl-tRNA(Thr) (R03663, EC 6.1.1.3). Catalysed by threonyl-tRNA synthetase: Arcve_1951.
* L-Tryptophan => L-Tryptophanyl-tRNA(Trp). ATP + L-Tryptophan + tRNA(Trp) <=> AMP + Diphosphate + L-Tryptophanyl-tRNA(Trp) (R03664, EC 6.1.1.2). Catalysed by tryptophanyl-tRNA synthetase: Arcve_0055.
* L-Valine => L-Valyl-tRNA(Val). ATP + L-Valine + tRNA(Val) <=> AMP + Diphosphate + L-Valyl-tRNA(Val) (R03665, EC 6.1.1.9). Catalysed by valyl-tRNA synthetase: Arcve_0746.
* L-Aspartate => L-Aspartyl-tRNA(Asp). tRNA(Asp) + L-Aspartate + ATP <=> L-Aspartyl-tRNA(Asp) + Diphosphate + AMP (R05577, EC 6.1.1.23). Catalysed by nondiscriminating aspartyl-tRNA synthetase: Arcve_0223.
* L-Glutamate => L-Glutamyl-tRNA(Glu). tRNA(Glu) + L-Glutamate + ATP <=> L-Glutamyl-tRNA(Glu) + Diphosphate + AMP (R05578, EC 6.1.1.17). Catalysed by glutamyl-tRNA synthetase: Arcve_1363.
* L-Serine => L-Seryl-tRNA(Sec). ATP + L-Serine + tRNA(Sec) <=> AMP + Diphosphate + L-Seryl-tRNA(Sec) (R08218, EC 6.1.1.11). Catalysed by seryl-tRNA synthetase: Arcve_0239.
* O-Phospho-L-serine => O-Phosphoseryl-tRNA(Cys). O-Phospho-L-serine + tRNA(Cys) + ATP <=> O-Phosphoseryl-tRNA(Cys) + Diphosphate + AMP (R08576, EC 6.1.1.27). Catalysed by O-phosphoseryl-tRNA synthetase: Arcve_1107.
* O-Phosphoseryl-tRNA(Cys) => L-Cysteinyl-tRNA(Cys). O-Phosphoseryl-tRNA(Cys) + Hydrogen sulfide <=> L-Cysteinyl-tRNA(Cys) + Orthophosphate (R08577, EC 2.5.1.73). Catalysed by Sep-tRNA:Cys-tRNA synthetase: Arcve_1020.

Other genes on the map:
* Arcve_R0041: tRNA-Ala [K14218]
* Arcve_R0019: tRNA-Ala [K14218]
* Arcve_R0049: tRNA-Ala [K14218]
* Arcve_R0008: tRNA-Arg [K14219]
* Arcve_R0024: tRNA-Arg [K14219]
* Arcve_R0035: tRNA-Arg [K14219]
* Arcve_R0039: tRNA-Arg [K14219]
* Arcve_R0043: tRNA-Arg [K14219]
* Arcve_R0048: tRNA-Asn [K14220]
* Arcve_R0002: tRNA-Asp [K14221]
* Arcve_R0021: tRNA-Cys [K14222]
* Arcve_R0005: tRNA-Gln [K14223]
* Arcve_R0015: tRNA-Gln [K14223]
* Arcve_R0031: tRNA-Glu [K14224]
* Arcve_R0022: tRNA-Glu [K14224]
* Arcve_R0045: tRNA-Gly [K14225]
* Arcve_R0028: tRNA-Gly [K14225]
* Arcve_R0001: tRNA-Gly [K14225]
* Arcve_R0014: tRNA-His [K14226]
* Arcve_R0003: tRNA-Ile [K14227]
* Arcve_R0013: tRNA-Leu [K14228]
* Arcve_R0032: tRNA-Leu [K14228]
* Arcve_R0040: tRNA-Leu [K14228]
* Arcve_R0009: tRNA-Leu [K14228]
* Arcve_R0023: tRNA-Leu [K14228]
* Arcve_R0047: tRNA-Lys [K14229]
* Arcve_R0034: tRNA-Lys [K14229]
* Arcve_R0004: tRNA-Met [K14230]
* Arcve_R0007: tRNA-Met [K14230]
* Arcve_R0027: tRNA-Met [K14230]
* Arcve_R0016: tRNA-Phe [K14231]
* Arcve_R0030: tRNA-Pro [K14232]
* Arcve_R0012: tRNA-Pro [K14232]
* Arcve_R0037: tRNA-Pro [K14232]
* Arcve_R0046: tRNA-Ser [K14233]
* Arcve_R0017: tRNA-Ser [K14233]
* Arcve_R0033: tRNA-Ser [K14233]
* Arcve_R0036: tRNA-Ser [K14233]
* Arcve_R0042: tRNA-Thr [K14234]
* Arcve_R0029: tRNA-Thr [K14234]
* Arcve_R0038: tRNA-Thr [K14234]
* Arcve_R0006: tRNA-Tyr [K14236]
* Arcve_R0026: tRNA-Val [K14237]
* Arcve_R0010: tRNA-Val [K14237]
* Arcve_R0044: tRNA-Val [K14237]
